Cationic antimicrobial peptide (CAMP) resistance - Erwinia pyrifoliae DSM 12163
KEGG pathway epr01503
Organism: Erwinia pyrifoliae DSM 12163 (Prokaryotes > Bacteria > Enterobacteria > Erwinia)
Projected from a reference pathway through KEGG orthologs, so not all of it need apply to this organism.
Class: Human Diseases > Drug resistance: antimicrobial

Interactions and regulation (reference wiring, genes placed by orthology):
- C18G peptide activates phoQ.
- phoQ activates phoP.
- phoP induces expression of crcA, yfbE, yfbF, yfbG, yfbH, yfbI and yfbJ.
- basR induces expression of yfbE, yfbF, yfbG, yfbH, yfbI, yfbJ and yjdB.
- sapA binds sapB.
- cpxA activates cpxR.
- cpxR induces expression of amiB/amiA/amiC, ybiS, htrA, dsbA and ppiA.
- sapD binds sapB.
- sapF binds sapC.
- acrA binds acrB.
- The complex of acrA + acrB binds tolC.
- lpxA activates KDO2-lipid A.

Genes:
- phoQ (EPYR_02252): sensor protein kinase [K07637; EC 2.7.13.3]
- phoP (EPYR_02251): Response regulator phoP [K07660]
- yhjW (EPYR_03887): UPF0141 inner membrane protein yhjW [K12975; EC 2.7.8.42]
- crcA (EPYR_02703): Protein crcA [K12973; EC 2.3.1.251]
- yfbE (EPYR_02728): UDP-4-amino-4-deoxy-L-arabinose-oxoglutarateaminotransferase [K07806; EC 2.6.1.87]
- yfbF (EPYR_02727): Undecaprenyl-phosphate 4-deoxy-4-formamido-L-arabinose transferase [K10012; EC 2.4.2.53]
- yfbG (EPYR_02726): Bifunctional polymyxin resistance protein arnA [K10011; EC 2.1.2.13, 1.1.1.305]
- yfbH (EPYR_02725): Uncharacterized protein yfbH [K13014; EC 3.5.1.-]
- yfbI (EPYR_02724): 4-amino-4-deoxy-L-arabinose transferase [K07264; EC 2.4.2.43]
- yfbJ (EPYR_02722): UPF0188 membrane protein YPO2416/y1923/YP_2203 [K12963]
- basR (EPYR_00362): probable transcriptional regulator ycf27 [K07771]
- yjdB (EPYR_02035): UPF0141 membrane protein yjdB [K03760; EC 2.7.8.43]
- sapA (EPYR_01832): Peptide ABC transport system, periplasmic protein sapA precursor [K19226]
- sapB (EPYR_01831): Peptide ABC transport system, inner membrane component [K19227]
- sapC (EPYR_01830): Peptide ABC transport system, inner membrane component [K19228]
- sapD (EPYR_01829): peptide ABC transport system, ATPase component [K19229]
- sapF (EPYR_01828): Peptide ABC transport system, ATPase component [K19230]
- cpxA (EPYR_00108): two-component sensor kinase [K07640; EC 2.7.13.3]
- cpxR (EPYR_00109): Alkaline phosphatase synthesis transcriptional regulatory protein phoP [K07662]
- amiB (EPYR_00519): N-acetylmuramoyl-l-alanine amidase II [K01448; EC 3.5.1.28]
- amiA (EPYR_01206): N-acetylmuramoyl-l-alanine amidase I [K01448; EC 3.5.1.28]
- amiC (EPYR_03095): N-acetylmuramoyl-L-alanine amidase amiC precursor,Cell wall hydrolase/autolysin, catalytic,N-acetylmuramoyl-L-alanine amidase, spore_cwlD: N-acetylmuramoyl-L-alanine amidase CwlD [K01448; EC 3.5.1.28]
- ybiS (EPYR_02576): Protein erfK/srfK precursor [K19236]
- htrA (EPYR_00913): serine endoprotease DO precursor [K04771; EC 3.4.21.107]
- dsbA (EPYR_00022): Thiol:disulfide interchange protein dsbA precursor [K03673; EC 1.8.4.15]
- dsbA (EPYR_03037): Thiol:disulfide interchange protein dsbA precursor [K03673; EC 1.8.4.15]
- ppiA (EPYR_03663): peptidyl-prolyl cis-trans isomerase A (rotamase A) [K03767; EC 5.2.1.8]
- acrA (EPYR_02815): HlyD family secretion protein, efflux transporter,RND family, MFP subunit, TC 8.A.1.6.1 Acriflavine resistance protein A [K03585]
- acrB (EPYR_02816): multidrug efflux transporter [K18138]
- tolC (EPYR_00456): Outer membrane protein tolC precursor [K12340]
- lpxA (EPYR_00930): Acyl-ACP-UDP-N-acetylglucosamineacetyltransferase [K00677; EC 2.3.1.129]
